A KEGG organism pathway
Organism: Nannocystis punicea (Prokaryotes > Bacteria > Myxococcota > Nannocystis)
Projected from a reference pathway through KEGG orthologs, so not all of it need apply to this organism.

## Reaction sequence 1 (genes listed for only part of it)
1) Acetyl-CoA <=> Acetoacetyl-CoA. 2 Acetyl-CoA <=> CoA + Acetoacetyl-CoA (R00238, EC 2.3.1.9). Catalysed by acetyl-CoA C-acetyltransferase: O0S08_03765, O0S08_03945, O0S08_16505.
2) Acetoacetyl-CoA + Acetyl-CoA => (S)-3-Hydroxy-3-methylglutaryl-CoA. (S)-3-Hydroxy-3-methylglutaryl-CoA + CoA <=> Acetyl-CoA + H2O + Acetoacetyl-CoA (R01978, EC 2.3.3.10). Catalysed by hydroxymethylglutaryl-CoA synthase: O0S08_18840.
3) (S)-3-Hydroxy-3-methylglutaryl-CoA => Acetoacetate + Acetyl-CoA. (S)-3-Hydroxy-3-methylglutaryl-CoA <=> Acetyl-CoA + Acetoacetate (R01360, EC 4.1.3.4). Catalysed by hydroxymethylglutaryl-CoA lyase: O0S08_22630.
4) Acetoacetate <=> (R)-3-Hydroxybutanoate. (R)-3-Hydroxybutanoate + NAD+ <=> Acetoacetate + NADH + H+ (R01361, EC 1.1.1.30). Catalysed by 3-hydroxybutyrate dehydrogenase: O0S08_00185.
5) From the product of step 3: Acetoacetate => Acetone. Reaction R01366. No gene is listed for this step.

## Further reactions
* Acetoacetate <=> Acetoacetyl-CoA. Succinyl-CoA + Acetoacetate <=> Succinate + Acetoacetyl-CoA (R00410, EC 2.8.3.5). Catalysed by 3-oxoacid CoA-transferase subunit A: O0S08_05195, O0S08_16875; 3-oxoacid CoA-transferase subunit B: O0S08_04950, O0S08_05185.
* Succinate <=> Fumarate. Quinone + Succinate <=> Hydroquinone + Fumarate (R02164, EC 1.3.5.1). Catalysed by succinate dehydrogenase flavoprotein subunit: O0S08_22795; succinate dehydrogenase iron-sulfur subunit: O0S08_22800; succinate dehydrogenase cytochrome b subunit: O0S08_22790.
* Pyruvate => (S)-2-Acetolactate. (S)-2-Acetolactate + CO2 <=> 2 Pyruvate (R00226, EC 2.2.1.6). Catalysed by acetolactate synthase I/II/III large subunit: O0S08_34140.
* Pyruvate => Acetyl-CoA. 2 Reduced ferredoxin + Acetyl-CoA + CO2 + 2 H+ <=> 2 Oxidized ferredoxin + Pyruvate + CoA (R01196, EC 1.2.7.11). Catalysed by 2-oxoglutarate/2-oxoacid ferredoxin oxidoreductase subunit alpha: O0S08_09070; 2-oxoglutarate/2-oxoacid ferredoxin oxidoreductase subunit beta: O0S08_09065.
* Butanoyl-CoA => Crotonoyl-CoA. Butanoyl-CoA + FAD <=> FADH2 + Crotonoyl-CoA (R01175, EC 1.3.8.1). Catalysed by butyryl-CoA dehydrogenase: O0S08_16520.
* Crotonoyl-CoA <=> (S)-3-Hydroxybutanoyl-CoA. (S)-3-Hydroxybutanoyl-CoA <=> Crotonoyl-CoA + H2O (R03026, EC 4.2.1.150, 4.2.1.17). Catalysed by short-chain-enoyl-CoA hydratase: O0S08_16515; 3-hydroxyacyl-CoA dehydrogenase / enoyl-CoA hydratase / 3-hydroxybutyryl-CoA epimerase: O0S08_03770, O0S08_19475.
* (S)-3-Hydroxybutanoyl-CoA <=> Acetoacetyl-CoA. (S)-3-Hydroxybutanoyl-CoA + NAD+ <=> Acetoacetyl-CoA + NADH + H+ (R01975, EC 1.1.1.35). Catalysed by 3-hydroxyacyl-CoA dehydrogenase / enoyl-CoA hydratase / 3-hydroxybutyryl-CoA epimerase: O0S08_03770, O0S08_19475.
* (S)-3-Hydroxybutanoyl-CoA <=> Acetoacetyl-CoA. (S)-3-Hydroxybutanoyl-CoA + NADP+ <=> Acetoacetyl-CoA + NADPH + H+ (R01976, EC 1.1.1.157). Catalysed by 3-hydroxybutyryl-CoA dehydrogenase: O0S08_16510, O0S08_41980.
* (S)-3-Hydroxybutanoyl-CoA <=> (R)-3-Hydroxybutanoyl-CoA (R03276, EC 5.1.2.3). Catalysed by 3-hydroxyacyl-CoA dehydrogenase / enoyl-CoA hydratase / 3-hydroxybutyryl-CoA epimerase: O0S08_03770, O0S08_19475.
* Poly-beta-hydroxybutyrate <=> (R)-3-((R)-3-Hydroxybutanoyloxy)butanoate. Poly-beta-hydroxybutyrate + H2O <=> Poly[(R)-3-hydroxybutanoate]x + (R)-3-((R)-3-Hydroxybutanoyloxy)butanoate (R05118, EC 3.1.1.75). Catalysed by poly(3-hydroxybutyrate) depolymerase: phaZ (O0S08_00180).
* Vinylacetyl-CoA <=> Crotonoyl-CoA (R03031, EC 5.3.3.3). Catalysed by 4-hydroxybutyryl-CoA dehydratase / vinylacetyl-CoA-Delta-isomerase: O0S08_40440.
* 4-Hydroxybutyryl-CoA <=> Crotonoyl-CoA. 4-Hydroxybutyryl-CoA <=> Crotonoyl-CoA + H2O (R10782, EC 4.2.1.120). Catalysed by 4-hydroxybutyryl-CoA dehydratase / vinylacetyl-CoA-Delta-isomerase: O0S08_40440.

This pathway is Butanoate metabolism - Nannocystis punicea.
KEGG pathway nann00650
Class: Metabolism > Carbohydrate metabolism
